Organism: Saccharum spontaneum
Source: MapMan bin assignment (PLAZA 5.0)

Genes assigned to this bin (3):
- Sspon.01G0005930-1A
- Sspon.01G0005930-1P
- Sspon.01G0005930-2B

MapMan bin: Chromatin organisation > post-translational histone modification > histone lysine methylation > COMPASS histone trimethylation complex > component RBL
Identifier: 12.3.3.1.2
Parent bin: Chromatin organisation > post-translational histone modification > histone lysine methylation > COMPASS histone trimethylation complex
